MapMan bin: RNA biosynthesis > transcriptional regulation > transcription factor (EIL)
Species: Cucumis sativus L.
Database: MapMan bin assignment (PLAZA 5.0)
Identifier: 15.5.11
Parent bin: RNA biosynthesis > transcriptional regulation

Genes assigned to this bin (7):
- CsaV3_6G004610
- CsaV3_1G042580
- CsaV3_1G042150
- CsaV3_UNG137050
- CsaV3_UNG218480
- CsaV3_UNG146120
- CsaV3_4G004700
